# Protein translocation > nucleus > nucleocytoplasmic transport > RanGDP-specific nuclear import factor (NTF2)

Organism: Saccharum spontaneum
Source: MapMan bin assignment (PLAZA 5.0)

Genes assigned to this bin (5):
Sspon.06G0020080-1B, Sspon.06G0020080-3D, Sspon.02G0010740-2C, Sspon.02G0010740-1A, Sspon.06G0020080-2C

Identifier: 23.5.1.6
Parent bin: Protein translocation > nucleus > nucleocytoplasmic transport
